A KEGG organism pathway
Organism: Massilia antarctica (Prokaryotes > Bacteria > Betaproteobacteria > Massilia)
Projected from a reference pathway through KEGG orthologs, so not all of it need apply to this organism.

[Reaction sequence 1 (genes listed for only part of it)]
1) GTP => Formamidopyrimidine nucleoside triphosphate. GTP + H2O <=> Formamidopyrimidine nucleoside triphosphate (R00428, EC 3.5.4.16). Catalysed by GTP cyclohydrolase IA: IV454_11975; GTP cyclohydrolase IB: IV454_06505.
2) Formamidopyrimidine nucleoside triphosphate => 2,5-Diaminopyrimidine nucleoside triphosphate. Formamidopyrimidine nucleoside triphosphate + H2O <=> 2,5-Diaminopyrimidine nucleoside triphosphate + Formate (R05046, EC 3.5.4.16). Catalysed by GTP cyclohydrolase IA: IV454_11975; GTP cyclohydrolase IB: IV454_06505.
3) 2,5-Diaminopyrimidine nucleoside triphosphate <=> 2,5-Diamino-6-(5'-triphosphoryl-3',4'-trihydroxy-2'-oxopentyl)-amino-4-oxopyrimidine (R05048, EC 3.5.4.16). Catalysed by GTP cyclohydrolase IA: IV454_11975; GTP cyclohydrolase IB: IV454_06505.
4) 2,5-Diamino-6-(5'-triphosphoryl-3',4'-trihydroxy-2'-oxopentyl)-amino-4-oxopyrimidine => 7,8-Dihydroneopterin 3'-triphosphate. 7,8-Dihydroneopterin 3'-triphosphate + H2O <=> 2,5-Diamino-6-(5'-triphosphoryl-3',4'-trihydroxy-2'-oxopentyl)-amino-4-oxopyrimidine (R04639, EC 3.5.4.16). Catalysed by GTP cyclohydrolase IA: IV454_11975; GTP cyclohydrolase IB: IV454_06505.
5) 7,8-Dihydroneopterin 3'-triphosphate => Dihydroneopterin phosphate. 7,8-Dihydroneopterin 3'-triphosphate + H2O <=> Dihydroneopterin phosphate + Diphosphate (R04638, EC 3.6.1.67). Catalysed by dihydroneopterin triphosphate diphosphatase: nudB (IV454_11155).
6) Dihydroneopterin phosphate => 7,8-Dihydroneopterin. Reaction R04621. No gene is listed for this step.
* Alternative to steps 5-6: 7,8-Dihydroneopterin 3'-triphosphate => 7,8-Dihydroneopterin. 7,8-Dihydroneopterin 3'-triphosphate + 3 H2O <=> 7,8-Dihydroneopterin + 3 Orthophosphate (R04620, EC 3.1.3.1). Catalysed by alkaline phosphatase: IV454_03325, IV454_03330; alkaline phosphatase D: family.
7) 7,8-Dihydroneopterin => 6-(Hydroxymethyl)-7,8-dihydropterin. 7,8-Dihydroneopterin <=> Glycolaldehyde + 6-(Hydroxymethyl)-7,8-dihydropterin (R03504, EC 4.1.2.25). Catalysed by 7,8-dihydroneopterin aldolase/epimerase/oxygenase: IV454_09715.
8) 6-(Hydroxymethyl)-7,8-dihydropterin => 6-Hydroxymethyl-7,8-dihydropterin diphosphate. ATP + 6-(Hydroxymethyl)-7,8-dihydropterin <=> AMP + 6-Hydroxymethyl-7,8-dihydropterin diphosphate (R03503, EC 2.7.6.3). Catalysed by 2-amino-4-hydroxy-6-hydroxymethyldihydropteridine diphosphokinase: folK (IV454_04565).
9) From the product of step 7: 6-(Hydroxymethyl)-7,8-dihydropterin => Dihydropteroate. 6-(Hydroxymethyl)-7,8-dihydropterin + 4-Aminobenzoate <=> Dihydropteroate + H2O (R03066, EC 2.5.1.15). Catalysed by dihydropteroate synthase: folP (IV454_20010).
10) From the product of step 8: 6-Hydroxymethyl-7,8-dihydropterin diphosphate => Dihydropteroate. 6-Hydroxymethyl-7,8-dihydropterin diphosphate + 4-Aminobenzoate <=> Diphosphate + Dihydropteroate (R03067, EC 2.5.1.15). Catalysed by dihydropteroate synthase: folP.
11) Dihydropteroate => Dihydrofolate. ATP + Dihydropteroate + L-Glutamate <=> ADP + Orthophosphate + Dihydrofolate (R02237, EC 6.3.2.12, 6.3.2.17). Catalysed by dihydrofolate synthase / folylpolyglutamate synthase: folC (IV454_32015).
12) Dihydrofolate <=> Tetrahydrofolate. Tetrahydrofolate + NAD+ <=> Dihydrofolate + NADH + H+ (R00936, EC 1.5.1.3). Catalysed by dihydrofolate reductase: IV454_22670. Alternatively: Tetrahydrofolate + NADP+ <=> Dihydrofolate + NADPH + H+ (R00939, EC 1.5.1.3). Catalysed by dihydrofolate reductase: IV454_22670.

[Reaction sequence 2]
1) GTP => Formamidopyrimidine nucleoside triphosphate. Reaction R00428 (IV454_11975, IV454_06505), as in step 1 of reaction sequence 1.
2) Formamidopyrimidine nucleoside triphosphate => 2,5-Diaminopyrimidine nucleoside triphosphate. Reaction R05046 (IV454_11975, IV454_06505), as in step 2 of reaction sequence 1.
3) 2,5-Diaminopyrimidine nucleoside triphosphate => 2,5-Diamino-6-(5'-triphosphoryl-3',4'-trihydroxy-2'-oxopentyl)-amino-4-oxopyrimidine. Reaction R05048 (IV454_11975, IV454_06505), as in step 3 of reaction sequence 1.
4) 2,5-Diamino-6-(5'-triphosphoryl-3',4'-trihydroxy-2'-oxopentyl)-amino-4-oxopyrimidine => 7,8-Dihydroneopterin 3'-triphosphate. Reaction R04639 (IV454_11975, IV454_06505), as in step 4 of reaction sequence 1.
5) 7,8-Dihydroneopterin 3'-triphosphate => 6-Carboxy-5,6,7,8-tetrahydropterin. 7,8-Dihydroneopterin 3'-triphosphate + H2O <=> 6-Carboxy-5,6,7,8-tetrahydropterin + Acetaldehyde + Triphosphate (R09959, EC 4.1.2.50). Catalysed by 6-pyruvoyltetrahydropterin/6-carboxytetrahydropterin synthase: queD (IV454_23285).
6) 6-Carboxy-5,6,7,8-tetrahydropterin => 7-Carboxy-7-carbaguanine. 6-Carboxy-5,6,7,8-tetrahydropterin <=> 7-Carboxy-7-carbaguanine + Ammonia (R10002, EC 4.3.99.3). Catalysed by 7-carboxy-7-deazaguanine synthase: queE (IV454_23280).
7) 7-Carboxy-7-carbaguanine => 7-Cyano-7-carbaguanine. 2 ATP + Ammonia + 7-Carboxy-7-carbaguanine <=> 2 AMP + 2 Diphosphate + 7-Cyano-7-carbaguanine (R09978, EC 6.3.4.20). Catalysed by 7-cyano-7-deazaguanine synthase: queC (IV454_11640).
8) 7-Cyano-7-carbaguanine => 7-Aminomethyl-7-carbaguanine. 7-Aminomethyl-7-carbaguanine + 2 NADP+ <=> 7-Cyano-7-carbaguanine + 2 NADPH + 2 H+ (R07605, EC 1.7.1.13). Catalysed by 7-cyano-7-deazaguanine reductase: queF (IV454_11010).

[Reaction sequence 3]
1) GTP => (8S)-3',8-Cyclo-7,8-dihydroguanosine 5'-triphosphate. GTP + S-Adenosyl-L-methionine + Reduced acceptor <=> (8S)-3',8-Cyclo-7,8-dihydroguanosine 5'-triphosphate + 5'-Deoxyadenosine + L-Methionine + Acceptor (R09394, EC 4.1.99.22). Catalysed by GTP 3',8-cyclase: moaA (IV454_01035), moaA (IV454_25175).
2) (8S)-3',8-Cyclo-7,8-dihydroguanosine 5'-triphosphate => Precursor Z. (8S)-3',8-Cyclo-7,8-dihydroguanosine 5'-triphosphate + H2O <=> Precursor Z + Diphosphate (R11372, EC 4.6.1.17). Catalysed by cyclic pyranopterin monophosphate synthase: moaC (IV454_04365).
3) Precursor Z => Molybdopterin. Precursor Z + 2 Thiocarboxy-[sulfur-carrier protein] <=> Molybdopterin + 2 Sulfur-carrier protein (R09395, EC 2.8.1.12). Catalysed by molybdopterin synthase catalytic subunit: moaE (IV454_18280).
4) Molybdopterin => Adenylated molybdopterin. ATP + Molybdopterin <=> Diphosphate + Adenylated molybdopterin (R09726, EC 2.7.7.75). Catalysed by molybdopterin adenylyltransferase: mog (IV454_03740).
5) Adenylated molybdopterin => Molybdoenzyme molybdenum cofactor. Adenylated molybdopterin + Molybdate <=> Molybdoenzyme molybdenum cofactor + AMP + H2O (R09735, EC 2.10.1.1). Catalysed by molybdopterin molybdotransferase: IV454_01045, IV454_24855.

[Further reactions]
* GTP => 2,5-Diamino-6-(5-phospho-D-ribosylamino)pyrimidin-4(3H)-one. GTP + 4 H2O <=> Formate + 2,5-Diamino-6-(5-phospho-D-ribosylamino)pyrimidin-4(3H)-one + 2 Orthophosphate (R00425, EC 3.5.4.25). Catalysed by GTP cyclohydrolase II: ribA (IV454_30485); 3,4-dihydroxy 2-butanone 4-phosphate synthase / GTP cyclohydrolase II: ribB (IV454_30050).
* 7,8-Dihydroneopterin 3'-triphosphate => 6-Pyruvoyltetrahydropterin. 7,8-Dihydroneopterin 3'-triphosphate <=> 6-Pyruvoyltetrahydropterin + Triphosphate (R04286, EC 4.2.3.12). Catalysed by 6-pyruvoyltetrahydropterin/6-carboxytetrahydropterin synthase: queD.
* 7,8-Dihydroneopterin => 7,8-Dihydroxanthopterin. 7,8-Dihydroneopterin + Oxygen <=> 7,8-Dihydroxanthopterin + Formate + Glycolaldehyde (R11037, EC 1.13.11.81). Catalysed by 7,8-dihydroneopterin aldolase/epimerase/oxygenase: IV454_09715.
* 7,8-Dihydroneopterin <=> 7,8-Dihydromonapterin (R11073, EC 5.1.99.8). Catalysed by 7,8-dihydroneopterin aldolase/epimerase/oxygenase: IV454_09715.
* Dihydrofolate <=> Folate. Dihydrofolate + NAD+ <=> Folate + NADH + H+ (R02235, EC 1.5.1.3). Catalysed by dihydrofolate reductase: IV454_22670.
* Folate => Tetrahydrofolate. Tetrahydrofolate + 2 NAD+ <=> Folate + 2 NADH + 2 H+ (R00937, EC 1.5.1.3). Catalysed by dihydrofolate reductase: IV454_22670.
* Tetrahydrofolate <=> THF-L-glutamate. ATP + Tetrahydrofolate + L-Glutamate <=> ADP + Orthophosphate + THF-L-glutamate (R00942, EC 6.3.2.17). Catalysed by dihydrofolate synthase / folylpolyglutamate synthase: folC.
* Folate => Tetrahydrofolate. Tetrahydrofolate + 2 NADP+ <=> Folate + 2 NADPH + 2 H+ (R00940, EC 1.5.1.3). Catalysed by dihydrofolate reductase: IV454_22670.
* Dihydrofolate <=> Folate. Dihydrofolate + NADP+ <=> Folate + NADPH + H+ (R02236, EC 1.5.1.3). Catalysed by dihydrofolate reductase: IV454_22670.
* 4a-Hydroxytetrahydrobiopterin => Dihydrobiopterin. 4a-Hydroxytetrahydrobiopterin <=> Dihydrobiopterin + H2O (R04734, EC 4.2.1.96). Catalysed by 4a-hydroxytetrahydrobiopterin dehydratase: IV454_17485.
* 7,8-Dihydrobiopterin => Tetrahydrobiopterin. Tetrahydrobiopterin + NADP+ <=> 7,8-Dihydrobiopterin + NADPH + H+ (R11765, EC 1.5.1.3). Catalysed by dihydrofolate reductase: IV454_22670.
* Molybdoenzyme molybdenum cofactor => Guanylyl molybdenum cofactor. Molybdoenzyme molybdenum cofactor + GTP <=> Guanylyl molybdenum cofactor + Diphosphate (R11581, EC 2.7.7.77). Catalysed by molybdenum cofactor guanylyltransferase: mobA (IV454_01040).
* Molybdoenzyme molybdenum cofactor => Cytidylyl molybdenum cofactor. Molybdoenzyme molybdenum cofactor + CTP <=> Cytidylyl molybdenum cofactor + Diphosphate (R11582, EC 2.7.7.76). Catalysed by molybdenum cofactor cytidylyltransferase: IV454_12155.
* Chorismate => 4-Amino-4-deoxychorismate. Chorismate + L-Glutamine <=> 4-Amino-4-deoxychorismate + L-Glutamate (R01716, EC 2.6.1.85). Catalysed by para-aminobenzoate synthetase / 4-amino-4-deoxychorismate lyase: pabB (IV454_08290).
* 4-Amino-4-deoxychorismate => 4-Aminobenzoate. 4-Amino-4-deoxychorismate <=> 4-Aminobenzoate + Pyruvate (R05553, EC 4.1.3.38). Catalysed by para-aminobenzoate synthetase / 4-amino-4-deoxychorismate lyase: pabB.
* THF-polyglutamate <=> THF-polyglutamate. ATP + THF-polyglutamate(n) + L-Glutamate <=> ADP + Orthophosphate + THF-polyglutamate(n+1) (R04241, EC 6.3.2.17). Catalysed by dihydrofolate synthase / folylpolyglutamate synthase: folC.

[Other genes on the map]
* IV454_02675: alkaline phosphatase
* [EC:3.1.3.1]
* IV454_03850: alkaline phosphatase
* IV454_05845: alkaline phosphatase

This pathway is Folate biosynthesis - Massilia antarctica.
KEGG pathway manc00790
Class: Metabolism > Metabolism of cofactors and vitamins

[Modules complete in this genome]
* Tetrahydrofolate biosynthesis, GTP => THF (M00126)
* Molybdenum cofactor biosynthesis, GTP => molybdenum cofactor (M00880)
* PreQ1 biosynthesis, GTP => 7-Aminomethyl-7-deazaguanine (M00988)
